DUMP biosynthesis in Pseudomonas segetis

Class: Pyrimidine metabolism. Proteins placed by automatic annotation (unreviewed entries).

Sub-pathway: dUMP from dCTP (dUTP route)
Step 1 of 2: dCTP deaminase (EC 3.5.4.13). Genes: dcd (SAMN05216255_0346, A0A238ZE92)
  dCTP + H2O + H(+) = dUTP + NH4(+) [RHEA:22680]
Step 2 of 2: dUTP diphosphatase (EC 3.6.1.23). Genes: dut (SAMN05216255_2793, A0A239FVI5)
  dUTP + H2O = dUMP + diphosphate + H(+) [RHEA:10248]
